AMP biosynthesis via salvage pathway in Streptomyces gardneri

Class: Purine metabolism. Proteins placed by automatic annotation (unreviewed entries).

Sub-pathway: AMP from ADP
Step 1 of 1: adenylate kinase (EC 2.7.4.3). Genes: adk (SGA01_21140, A0A4Y3RGK4)
  AMP + ATP = 2 ADP [RHEA:12973]

Sub-pathway: AMP from adenine
Step 1 of 1: adenine phosphoribosyltransferase (EC 2.4.2.7). Genes: apt (SGA01_75930, A0A4Y3RY12)
  AMP + diphosphate = 5-phospho-alpha-D-ribose 1-diphosphate + adenine [RHEA:16609]
